LOC_Os09g39810 targets (part 8 of 9)
Oryza sativa Japonica Group, PlantRegMap

Genes with the motif in their promoter, continued:
LOC_Os09g36860, LOC_Os09g36870, LOC_Os09g36890, LOC_Os09g36900, LOC_Os09g36930, LOC_Os09g36950, LOC_Os09g36976, LOC_Os09g36982, LOC_Os09g37006, LOC_Os09g37050, LOC_Os09g37060, LOC_Os09g37070, LOC_Os09g37260, LOC_Os09g37290, LOC_Os09g37320, LOC_Os09g37446, LOC_Os09g37540, LOC_Os09g37570, LOC_Os09g37600, LOC_Os09g37680, LOC_Os09g37770, LOC_Os09g37830, LOC_Os09g37840, LOC_Os09g37880, LOC_Os09g37890,
LOC_Os09g37920, LOC_Os09g37940, LOC_Os09g37958, LOC_Os09g37976, LOC_Os09g37990, LOC_Os09g38020, LOC_Os09g38060, LOC_Os09g38150, LOC_Os09g38310, LOC_Os09g38360, LOC_Os09g38370, LOC_Os09g38400, LOC_Os09g38500, LOC_Os09g38510, LOC_Os09g38530, LOC_Os09g38540, LOC_Os09g38600, LOC_Os09g38610, LOC_Os09g38680, LOC_Os09g38700, LOC_Os09g38740, LOC_Os09g38750, LOC_Os09g38755, LOC_Os09g38800, LOC_Os09g38830,
LOC_Os09g38890, LOC_Os09g39034, LOC_Os09g39100, LOC_Os09g39130, LOC_Os09g39180, LOC_Os09g39190, LOC_Os09g39260, LOC_Os09g39320, LOC_Os09g39330, LOC_Os09g39360, LOC_Os09g39390, LOC_Os09g39474, LOC_Os09g39540, LOC_Os09g39550, LOC_Os09g39570, LOC_Os09g39590, LOC_Os09g39594, LOC_Os09g39630, LOC_Os09g39660, LOC_Os09g39700, LOC_Os09g39790, LOC_Os09g39810, LOC_Os09g39830, LOC_Os10g01006, LOC_Os10g01070,
LOC_Os10g01150, LOC_Os10g01290, LOC_Os10g01410, LOC_Os10g01430, LOC_Os10g01450, LOC_Os10g01460, LOC_Os10g01520, LOC_Os10g01540, LOC_Os10g01670, LOC_Os10g01800, LOC_Os10g01820, LOC_Os10g01840, LOC_Os10g01900, LOC_Os10g01910, LOC_Os10g02050, LOC_Os10g02120, LOC_Os10g02250, LOC_Os10g02340, LOC_Os10g02350, LOC_Os10g02400, LOC_Os10g02440, LOC_Os10g02509, LOC_Os10g02630, LOC_Os10g02650, LOC_Os10g02670,
LOC_Os10g02680, LOC_Os10g02720, LOC_Os10g02780, LOC_Os10g02830, LOC_Os10g02910, LOC_Os10g02920, LOC_Os10g02950, LOC_Os10g03270, LOC_Os10g03300, LOC_Os10g03310, LOC_Os10g03480, LOC_Os10g03530, LOC_Os10g03550, LOC_Os10g03610, LOC_Os10g03630, LOC_Os10g03700, LOC_Os10g03800, LOC_Os10g03820, LOC_Os10g03840, LOC_Os10g03970, LOC_Os10g04000, LOC_Os10g04010, LOC_Os10g04030, LOC_Os10g04050, LOC_Os10g04074,
LOC_Os10g04342, LOC_Os10g04610, LOC_Os10g04750, LOC_Os10g04760, LOC_Os10g04780, LOC_Os10g04850, LOC_Os10g05010, LOC_Os10g05050, LOC_Os10g05120, LOC_Os10g05180, LOC_Os10g05200, LOC_Os10g05210, LOC_Os10g05220, LOC_Os10g05240, LOC_Os10g05360, LOC_Os10g05430, LOC_Os10g05450, LOC_Os10g05500, LOC_Os10g05510, LOC_Os10g05520, LOC_Os10g05530, LOC_Os10g05540, LOC_Os10g05550, LOC_Os10g05560, LOC_Os10g05590,
LOC_Os10g05710, LOC_Os10g05800, LOC_Os10g05840, LOC_Os10g05880, LOC_Os10g05900, LOC_Os10g05940, LOC_Os10g06080, LOC_Os10g06100, LOC_Os10g06310, LOC_Os10g06330, LOC_Os10g06360, LOC_Os10g06390, LOC_Os10g06510, LOC_Os10g06540, LOC_Os10g06560, LOC_Os10g06580, LOC_Os10g06600, LOC_Os10g06650, LOC_Os10g06670, LOC_Os10g06690, LOC_Os10g06700, LOC_Os10g06730, LOC_Os10g06740, LOC_Os10g06760, LOC_Os10g06770,
LOC_Os10g06780, LOC_Os10g06800, LOC_Os10g06910, LOC_Os10g06930, LOC_Os10g06939, LOC_Os10g06950, LOC_Os10g07080, LOC_Os10g07114, LOC_Os10g07120, LOC_Os10g07180, LOC_Os10g07280, LOC_Os10g07310, LOC_Os10g07420, LOC_Os10g07430, LOC_Os10g07544, LOC_Os10g07546, LOC_Os10g07554, LOC_Os10g07966, LOC_Os10g08002, LOC_Os10g08040, LOC_Os10g08110, LOC_Os10g08120, LOC_Os10g08180, LOC_Os10g08240, LOC_Os10g08260,
LOC_Os10g08400, LOC_Os10g08430, LOC_Os10g08440, LOC_Os10g08490, LOC_Os10g08620, LOC_Os10g08740, LOC_Os10g08830, LOC_Os10g08840, LOC_Os10g08850, LOC_Os10g08930, LOC_Os10g08940, LOC_Os10g08950, LOC_Os10g08960, LOC_Os10g08980, LOC_Os10g09130, LOC_Os10g09150, LOC_Os10g09200, LOC_Os10g09290, LOC_Os10g09430, LOC_Os10g09684, LOC_Os10g09700, LOC_Os10g09710, LOC_Os10g09750, LOC_Os10g09790, LOC_Os10g09800,
LOC_Os10g09890, LOC_Os10g09900, LOC_Os10g09950, LOC_Os10g09990, LOC_Os10g10020, LOC_Os10g10140, LOC_Os10g10230, LOC_Os10g10260, LOC_Os10g10270, LOC_Os10g10310, LOC_Os10g10390, LOC_Os10g10410, LOC_Os10g10450, LOC_Os10g10480, LOC_Os10g10500, LOC_Os10g10580, LOC_Os10g10630, LOC_Os10g10680, LOC_Os10g10724, LOC_Os10g10794, LOC_Os10g10880, LOC_Os10g10890, LOC_Os10g10904, LOC_Os10g10929, LOC_Os10g10960,
LOC_Os10g11022, LOC_Os10g11160, LOC_Os10g11220, LOC_Os10g11330, LOC_Os10g11340, LOC_Os10g11384, LOC_Os10g11400, LOC_Os10g11520, LOC_Os10g11630, LOC_Os10g11710, LOC_Os10g11730, LOC_Os10g11750, LOC_Os10g11770, LOC_Os10g12090, LOC_Os10g12160, LOC_Os10g12240, LOC_Os10g12300, LOC_Os10g12320, LOC_Os10g12330, LOC_Os10g12354, LOC_Os10g12380, LOC_Os10g12548, LOC_Os10g13360, LOC_Os10g13380, LOC_Os10g13540,
LOC_Os10g13650, LOC_Os10g13770, LOC_Os10g13800, LOC_Os10g13840, LOC_Os10g13870, LOC_Os10g13880, LOC_Os10g13900, LOC_Os10g14180, LOC_Os10g14230, LOC_Os10g14270, LOC_Os10g14814, LOC_Os10g14970, LOC_Os10g15000, LOC_Os10g15060, LOC_Os10g15120, LOC_Os10g15164, LOC_Os10g15240, LOC_Os10g15310, LOC_Os10g15340, LOC_Os10g15360, LOC_Os10g15390, LOC_Os10g16430, LOC_Os10g16440, LOC_Os10g16510, LOC_Os10g16530,
LOC_Os10g16810, LOC_Os10g16890, LOC_Os10g16930, LOC_Os10g17090, LOC_Os10g17100, LOC_Os10g17120, LOC_Os10g17180, LOC_Os10g17489, LOC_Os10g17570, LOC_Os10g17700, LOC_Os10g17710, LOC_Os10g17740, LOC_Os10g17810, LOC_Os10g17930, LOC_Os10g17940, LOC_Os10g17980, LOC_Os10g18010, LOC_Os10g18090, LOC_Os10g18250, LOC_Os10g18370, LOC_Os10g18440, LOC_Os10g18500, LOC_Os10g18520, LOC_Os10g18560, LOC_Os10g18620,
LOC_Os10g18700, LOC_Os10g18704, LOC_Os10g18880, LOC_Os10g18910, LOC_Os10g19010, LOC_Os10g19050, LOC_Os10g19080, LOC_Os10g19110, LOC_Os10g19150, LOC_Os10g19200, LOC_Os10g19820, LOC_Os10g19850, LOC_Os10g19919, LOC_Os10g19970, LOC_Os10g20139, LOC_Os10g20200, LOC_Os10g20210, LOC_Os10g20230, LOC_Os10g20390, LOC_Os10g20470, LOC_Os10g20500, LOC_Os10g20590, LOC_Os10g20630, LOC_Os10g20640, LOC_Os10g20700,
LOC_Os10g20730, LOC_Os10g20750, LOC_Os10g20900, LOC_Os10g20930, LOC_Os10g21040, LOC_Os10g21060, LOC_Os10g21170, LOC_Os10g21430, LOC_Os10g21470, LOC_Os10g21500, LOC_Os10g21550, LOC_Os10g21560, LOC_Os10g21660, LOC_Os10g21720, LOC_Os10g21790, LOC_Os10g21890, LOC_Os10g21920, LOC_Os10g21950, LOC_Os10g21970, LOC_Os10g21990, LOC_Os10g22030, LOC_Os10g22039, LOC_Os10g22070, LOC_Os10g22090, LOC_Os10g22130,
LOC_Os10g22150, LOC_Os10g22170, LOC_Os10g22190, LOC_Os10g22330, LOC_Os10g22356, LOC_Os10g22370, LOC_Os10g22380, LOC_Os10g22394, LOC_Os10g22410, LOC_Os10g22440, LOC_Os10g22450, LOC_Os10g22580, LOC_Os10g22610, LOC_Os10g22680, LOC_Os10g22700, LOC_Os10g22720, LOC_Os10g22770, LOC_Os10g22930, LOC_Os10g22960, LOC_Os10g22980, LOC_Os10g22990, LOC_Os10g23050, LOC_Os10g23080, LOC_Os10g23204, LOC_Os10g23230,
LOC_Os10g23300, LOC_Os10g23320, LOC_Os10g23840, LOC_Os10g23884, LOC_Os10g23940, LOC_Os10g23980, LOC_Os10g24010, LOC_Os10g24070, LOC_Os10g24090, LOC_Os10g24190, LOC_Os10g24240, LOC_Os10g24310, LOC_Os10g24400, LOC_Os10g24450, LOC_Os10g24600, LOC_Os10g24840, LOC_Os10g24850, LOC_Os10g24860, LOC_Os10g25040, LOC_Os10g25110, LOC_Os10g25160, LOC_Os10g25170, LOC_Os10g25200, LOC_Os10g25210, LOC_Os10g25250,
LOC_Os10g25260, LOC_Os10g25300, LOC_Os10g25400, LOC_Os10g25430, LOC_Os10g25502, LOC_Os10g25590, LOC_Os10g25600, LOC_Os10g25620, LOC_Os10g25660, LOC_Os10g25680, LOC_Os10g25770, LOC_Os10g25800, LOC_Os10g25940, LOC_Os10g25950, LOC_Os10g25980, LOC_Os10g26010, LOC_Os10g26070, LOC_Os10g26100, LOC_Os10g26130, LOC_Os10g26164, LOC_Os10g26180, LOC_Os10g26190, LOC_Os10g26240, LOC_Os10g26260, LOC_Os10g26270,
LOC_Os10g26280, LOC_Os10g26290, LOC_Os10g26360, LOC_Os10g26370, LOC_Os10g26480, LOC_Os10g26490, LOC_Os10g26510, LOC_Os10g26550, LOC_Os10g26590, LOC_Os10g26610, LOC_Os10g26630, LOC_Os10g26650, LOC_Os10g26660, LOC_Os10g26670, LOC_Os10g26700, LOC_Os10g26730, LOC_Os10g26850, LOC_Os10g26980, LOC_Os10g27000, LOC_Os10g27060, LOC_Os10g27100, LOC_Os10g27150, LOC_Os10g27174, LOC_Os10g27180, LOC_Os10g27190,
LOC_Os10g27260, LOC_Os10g27320, LOC_Os10g27330, LOC_Os10g27340, LOC_Os10g27360, LOC_Os10g27370, LOC_Os10g27380, LOC_Os10g27390, LOC_Os10g27400, LOC_Os10g27440, LOC_Os10g27450, LOC_Os10g27470, LOC_Os10g28094, LOC_Os10g28110, LOC_Os10g28130, LOC_Os10g28150, LOC_Os10g28210, LOC_Os10g28230, LOC_Os10g28260, LOC_Os10g28280, LOC_Os10g28290, LOC_Os10g28330, LOC_Os10g28380, LOC_Os10g28400, LOC_Os10g28410,
LOC_Os10g28420, LOC_Os10g28480, LOC_Os10g28530, LOC_Os10g28550, LOC_Os10g28580, LOC_Os10g28640, LOC_Os10g28750, LOC_Os10g28770, LOC_Os10g28780, LOC_Os10g28790, LOC_Os10g28820, LOC_Os10g28830, LOC_Os10g28950, LOC_Os10g28970, LOC_Os10g28990, LOC_Os10g29000, LOC_Os10g29020, LOC_Os10g29040, LOC_Os10g29060, LOC_Os10g29100, LOC_Os10g29130, LOC_Os10g29150, LOC_Os10g29210, LOC_Os10g29220, LOC_Os10g29274,
LOC_Os10g29290, LOC_Os10g29320, LOC_Os10g29420, LOC_Os10g29440, LOC_Os10g29460, LOC_Os10g29570, LOC_Os10g29610, LOC_Os10g29650, LOC_Os10g29660, LOC_Os10g29680, LOC_Os10g29690, LOC_Os10g29750, LOC_Os10g29810, LOC_Os10g29880, LOC_Os10g29920, LOC_Os10g30070, LOC_Os10g30080, LOC_Os10g30100, LOC_Os10g30130, LOC_Os10g30156, LOC_Os10g30170, LOC_Os10g30190, LOC_Os10g30200, LOC_Os10g30210, LOC_Os10g30270,
LOC_Os10g30300, LOC_Os10g30310, LOC_Os10g30340, LOC_Os10g30420, LOC_Os10g30460, LOC_Os10g30490, LOC_Os10g30550, LOC_Os10g30590, LOC_Os10g30610, LOC_Os10g30620, LOC_Os10g30640, LOC_Os10g30680, LOC_Os10g30719, LOC_Os10g30750, LOC_Os10g30760, LOC_Os10g30850, LOC_Os10g30860, LOC_Os10g30880, LOC_Os10g30944, LOC_Os10g30951, LOC_Os10g30960, LOC_Os10g31030, LOC_Os10g31050, LOC_Os10g31240, LOC_Os10g31280,
LOC_Os10g31300, LOC_Os10g31310, LOC_Os10g31350, LOC_Os10g31360, LOC_Os10g31520, LOC_Os10g31650, LOC_Os10g31700, LOC_Os10g31740, LOC_Os10g31760, LOC_Os10g31780, LOC_Os10g31790, LOC_Os10g31864, LOC_Os10g31900, LOC_Os10g31910, LOC_Os10g31970, LOC_Os10g32050, LOC_Os10g32060, LOC_Os10g32070, LOC_Os10g32080, LOC_Os10g32090, LOC_Os10g32100, LOC_Os10g32110, LOC_Os10g32160, LOC_Os10g32190, LOC_Os10g32240,
LOC_Os10g32300, LOC_Os10g32348, LOC_Os10g32410, LOC_Os10g32420, LOC_Os10g32470, LOC_Os10g32500, LOC_Os10g32550, LOC_Os10g32570, LOC_Os10g32580, LOC_Os10g32690, LOC_Os10g32740, LOC_Os10g32780, LOC_Os10g32790, LOC_Os10g32820, LOC_Os10g32830, LOC_Os10g32850, LOC_Os10g32860, LOC_Os10g32880, LOC_Os10g32910, LOC_Os10g32920, LOC_Os10g32940, LOC_Os10g32970, LOC_Os10g32990, LOC_Os10g33020, LOC_Os10g33040,
LOC_Os10g33070, LOC_Os10g33200, LOC_Os10g33240, LOC_Os10g33270, LOC_Os10g33275, LOC_Os10g33420, LOC_Os10g33450, LOC_Os10g33500, LOC_Os10g33520, LOC_Os10g33530, LOC_Os10g33600, LOC_Os10g33620, LOC_Os10g33700, LOC_Os10g33710, LOC_Os10g33720, LOC_Os10g33740, LOC_Os10g33770, LOC_Os10g33820, LOC_Os10g33850, LOC_Os10g33874, LOC_Os10g33910, LOC_Os10g33940, LOC_Os10g33980, LOC_Os10g33990, LOC_Os10g34010,
LOC_Os10g34030, LOC_Os10g34071, LOC_Os10g34180, LOC_Os10g34220, LOC_Os10g34280, LOC_Os10g34370, LOC_Os10g34390, LOC_Os10g34430, LOC_Os10g34440, LOC_Os10g34450, LOC_Os10g34470, LOC_Os10g34520, LOC_Os10g34540, LOC_Os10g34560, LOC_Os10g34570, LOC_Os10g34590, LOC_Os10g34602, LOC_Os10g34670, LOC_Os10g34700, LOC_Os10g34750, LOC_Os10g34760, LOC_Os10g34770, LOC_Os10g34810, LOC_Os10g34820, LOC_Os10g34884,
LOC_Os10g34902, LOC_Os10g34930, LOC_Os10g34990, LOC_Os10g35000, LOC_Os10g35010, LOC_Os10g35040, LOC_Os10g35060, LOC_Os10g35070, LOC_Os10g35090, LOC_Os10g35130, LOC_Os10g35140, LOC_Os10g35160, LOC_Os10g35170, LOC_Os10g35190, LOC_Os10g35240, LOC_Os10g35250, LOC_Os10g35270, LOC_Os10g35280, LOC_Os10g35294, LOC_Os10g35310, LOC_Os10g35330, LOC_Os10g35424, LOC_Os10g35460, LOC_Os10g35470, LOC_Os10g35550,
LOC_Os10g35580, LOC_Os10g35650, LOC_Os10g35680, LOC_Os10g35690, LOC_Os10g35720, LOC_Os10g35730, LOC_Os10g35750, LOC_Os10g35760, LOC_Os10g35780, LOC_Os10g35950, LOC_Os10g35980, LOC_Os10g36020, LOC_Os10g36030, LOC_Os10g36070, LOC_Os10g36090, LOC_Os10g36190, LOC_Os10g36210, LOC_Os10g36229, LOC_Os10g36340, LOC_Os10g36360, LOC_Os10g36390, LOC_Os10g36430, LOC_Os10g36470, LOC_Os10g36480, LOC_Os10g36490,
LOC_Os10g36510, LOC_Os10g36530, LOC_Os10g36580, LOC_Os10g36610, LOC_Os10g36670, LOC_Os10g36680, LOC_Os10g36710, LOC_Os10g36750, LOC_Os10g36760, LOC_Os10g36770, LOC_Os10g36860, LOC_Os10g37010, LOC_Os10g37034, LOC_Os10g37060, LOC_Os10g37070, LOC_Os10g37079, LOC_Os10g37260, LOC_Os10g37400, LOC_Os10g37410, LOC_Os10g37420, LOC_Os10g37430, LOC_Os10g37490, LOC_Os10g37580, LOC_Os10g37600, LOC_Os10g37604,
LOC_Os10g37620, LOC_Os10g37640, LOC_Os10g37650, LOC_Os10g37670, LOC_Os10g37680, LOC_Os10g37690, LOC_Os10g37700, LOC_Os10g37920, LOC_Os10g37960, LOC_Os10g37980, LOC_Os10g37990, LOC_Os10g38000, LOC_Os10g38040, LOC_Os10g38100, LOC_Os10g38189, LOC_Os10g38420, LOC_Os10g38440, LOC_Os10g38460, LOC_Os10g38520, LOC_Os10g38550, LOC_Os10g38570, LOC_Os10g38630, LOC_Os10g38680, LOC_Os10g38760, LOC_Os10g38770,
LOC_Os10g38850, LOC_Os10g38860, LOC_Os10g38900, LOC_Os10g38920, LOC_Os10g38930, LOC_Os10g38970, LOC_Os10g39060, LOC_Os10g39084, LOC_Os10g39110, LOC_Os10g39230, LOC_Os10g39310, LOC_Os10g39320, LOC_Os10g39360, LOC_Os10g39434, LOC_Os10g39460, LOC_Os10g39489, LOC_Os10g39510, LOC_Os10g39530, LOC_Os10g39640, LOC_Os10g39680, LOC_Os10g39730, LOC_Os10g39740, LOC_Os10g39744, LOC_Os10g39760, LOC_Os10g39790,
LOC_Os10g39800, LOC_Os10g39830, LOC_Os10g39870, LOC_Os10g39880, LOC_Os10g39900, LOC_Os10g39932, LOC_Os10g39950, LOC_Os10g39990, LOC_Os10g40060, LOC_Os10g40070, LOC_Os10g40090, LOC_Os10g40120, LOC_Os10g40190, LOC_Os10g40200, LOC_Os10g40210, LOC_Os10g40220, LOC_Os10g40240, LOC_Os10g40270, LOC_Os10g40280, LOC_Os10g40390, LOC_Os10g40400, LOC_Os10g40410, LOC_Os10g40450, LOC_Os10g40490, LOC_Os10g40510,
LOC_Os10g40520, LOC_Os10g40530, LOC_Os10g40540, LOC_Os10g40550, LOC_Os10g40555, LOC_Os10g40559, LOC_Os10g40580, LOC_Os10g40584, LOC_Os10g40600, LOC_Os10g40610, LOC_Os10g40780, LOC_Os10g40790, LOC_Os10g40800, LOC_Os10g40824, LOC_Os10g40900, LOC_Os10g40920, LOC_Os10g41000, LOC_Os10g41030, LOC_Os10g41050, LOC_Os10g41070, LOC_Os10g41083, LOC_Os10g41110, LOC_Os10g41150, LOC_Os10g41190, LOC_Os10g41270,
LOC_Os10g41280, LOC_Os10g41340, LOC_Os10g41390, LOC_Os10g41420, LOC_Os10g41440, LOC_Os10g41450, LOC_Os10g41460, LOC_Os10g41470, LOC_Os10g41510, LOC_Os10g41590, LOC_Os10g41640, LOC_Os10g41660, LOC_Os10g41730, LOC_Os10g41740, LOC_Os10g41770, LOC_Os10g41790, LOC_Os10g41810, LOC_Os10g41829, LOC_Os10g41850, LOC_Os10g41880, LOC_Os10g41940, LOC_Os10g42080, LOC_Os10g42090, LOC_Os10g42100, LOC_Os10g42110,
LOC_Os10g42170, LOC_Os10g42210, LOC_Os10g42280, LOC_Os10g42320, LOC_Os10g42404, LOC_Os10g42439, LOC_Os10g42448, LOC_Os10g42520, LOC_Os10g42540, LOC_Os10g42760, LOC_Os10g42800, LOC_Os10g42860, LOC_Os10g42950, LOC_Os10g42970, LOC_Os10g42980, LOC_Os10g43030, LOC_Os10g43040, LOC_Os11g01010, LOC_Os11g01074, LOC_Os11g01100, LOC_Os11g01180, LOC_Os11g01210, LOC_Os11g01320, LOC_Os11g01350, LOC_Os11g01390,
LOC_Os11g01400, LOC_Os11g01420, LOC_Os11g01470, LOC_Os11g01520, LOC_Os11g01540, LOC_Os11g01580, LOC_Os11g01594, LOC_Os11g01660, LOC_Os11g01700, LOC_Os11g01710, LOC_Os11g01860, LOC_Os11g01869, LOC_Os11g01880, LOC_Os11g01950, LOC_Os11g02000, LOC_Os11g02020, LOC_Os11g02090, LOC_Os11g02120, LOC_Os11g02165, LOC_Os11g02230, LOC_Os11g02480, LOC_Os11g02490, LOC_Os11g02510, LOC_Os11g02600, LOC_Os11g02640,
LOC_Os11g02650, LOC_Os11g02660, LOC_Os11g02680, LOC_Os11g02690, LOC_Os11g02740, LOC_Os11g02760, LOC_Os11g02790, LOC_Os11g02800, LOC_Os11g02810, LOC_Os11g02830, LOC_Os11g02940, LOC_Os11g02964, LOC_Os11g03080, LOC_Os11g03140, LOC_Os11g03180, LOC_Os11g03200, LOC_Os11g03320, LOC_Os11g03400, LOC_Os11g03430, LOC_Os11g03450, LOC_Os11g03460, LOC_Os11g03470, LOC_Os11g03530, LOC_Os11g03660, LOC_Os11g03670,
LOC_Os11g03720, LOC_Os11g03760, LOC_Os11g03840, LOC_Os11g03890, LOC_Os11g03920, LOC_Os11g03940, LOC_Os11g03990, LOC_Os11g04050, LOC_Os11g04060, LOC_Os11g04070, LOC_Os11g04090, LOC_Os11g04220, LOC_Os11g04270, LOC_Os11g04274, LOC_Os11g04280, LOC_Os11g04281, LOC_Os11g04295, LOC_Os11g04370, LOC_Os11g04420, LOC_Os11g04440, LOC_Os11g04470, LOC_Os11g04500, LOC_Os11g04570, LOC_Os11g04590, LOC_Os11g04650,
LOC_Os11g04660, LOC_Os11g04730, LOC_Os11g04740, LOC_Os11g04750, LOC_Os11g04760, LOC_Os11g04830, LOC_Os11g04850, LOC_Os11g04890, LOC_Os11g04940, LOC_Os11g04950, LOC_Os11g04954, LOC_Os11g04960, LOC_Os11g05060, LOC_Os11g05130, LOC_Os11g05140, LOC_Os11g05180, LOC_Os11g05190, LOC_Os11g05240, LOC_Os11g05260, LOC_Os11g05280, LOC_Os11g05300, LOC_Os11g05310, LOC_Os11g05340, LOC_Os11g05350, LOC_Os11g05360,
LOC_Os11g05370, LOC_Os11g05394, LOC_Os11g05420, LOC_Os11g05440, LOC_Os11g05450, LOC_Os11g05460, LOC_Os11g05556, LOC_Os11g05562, LOC_Os11g05570, LOC_Os11g05590, LOC_Os11g05600, LOC_Os11g05690, LOC_Os11g05730, LOC_Os11g05930, LOC_Os11g05940, LOC_Os11g05980, LOC_Os11g06010, LOC_Os11g06030, LOC_Os11g06040, LOC_Os11g06070, LOC_Os11g06090, LOC_Os11g06170, LOC_Os11g06200, LOC_Os11g06220, LOC_Os11g06230,
LOC_Os11g06290, LOC_Os11g06310, LOC_Os11g06330, LOC_Os11g06350, LOC_Os11g06410, LOC_Os11g06420, LOC_Os11g06520, LOC_Os11g06590, LOC_Os11g06650, LOC_Os11g06670, LOC_Os11g06680, LOC_Os11g06690, LOC_Os11g06710, LOC_Os11g06730, LOC_Os11g06750, LOC_Os11g06770, LOC_Os11g06780, LOC_Os11g06810, LOC_Os11g06860, LOC_Os11g06950, LOC_Os11g06970, LOC_Os11g07030, LOC_Os11g07070, LOC_Os11g07090, LOC_Os11g07124,
LOC_Os11g07230, LOC_Os11g07300, LOC_Os11g07310, LOC_Os11g07320, LOC_Os11g07330, LOC_Os11g07340, LOC_Os11g07370, LOC_Os11g07390, LOC_Os11g07420, LOC_Os11g07480, LOC_Os11g07490, LOC_Os11g07500, LOC_Os11g07510, LOC_Os11g07530, LOC_Os11g07540, LOC_Os11g07570, LOC_Os11g07590, LOC_Os11g07600, LOC_Os11g07640, LOC_Os11g07660, LOC_Os11g07680, LOC_Os11g07690, LOC_Os11g07700, LOC_Os11g07710, LOC_Os11g07800,
LOC_Os11g07820, LOC_Os11g07870, LOC_Os11g07900, LOC_Os11g07922, LOC_Os11g07940, LOC_Os11g07970, LOC_Os11g08020, LOC_Os11g08060, LOC_Os11g08110, LOC_Os11g08140, LOC_Os11g08150, LOC_Os11g08180, LOC_Os11g08225, LOC_Os11g08240, LOC_Os11g08260, LOC_Os11g08265, LOC_Os11g08290, LOC_Os11g08350, LOC_Os11g08360, LOC_Os11g08410, LOC_Os11g08430, LOC_Os11g08440, LOC_Os11g08460, LOC_Os11g08470, LOC_Os11g08490,
LOC_Os11g08520, LOC_Os11g08590, LOC_Os11g08640, LOC_Os11g08660, LOC_Os11g08670, LOC_Os11g08680, LOC_Os11g08740, LOC_Os11g08780, LOC_Os11g08850, LOC_Os11g08880, LOC_Os11g08940, LOC_Os11g08950, LOC_Os11g08970, LOC_Os11g08980, LOC_Os11g09060, LOC_Os11g09070, LOC_Os11g09080, LOC_Os11g09140, LOC_Os11g09190, LOC_Os11g09200, LOC_Os11g09220, LOC_Os11g09360, LOC_Os11g09375, LOC_Os11g09418, LOC_Os11g09450,
LOC_Os11g09474, LOC_Os11g09510, LOC_Os11g09530, LOC_Os11g09560, LOC_Os11g09600, LOC_Os11g09630, LOC_Os11g09640, LOC_Os11g09670, LOC_Os11g09690, LOC_Os11g09700, LOC_Os11g09710, LOC_Os11g09830, LOC_Os11g09940, LOC_Os11g09970, LOC_Os11g10060, LOC_Os11g10180, LOC_Os11g10200, LOC_Os11g10230, LOC_Os11g10330, LOC_Os11g10434, LOC_Os11g10500, LOC_Os11g10530, LOC_Os11g10540, LOC_Os11g10590, LOC_Os11g10600,
LOC_Os11g10740, LOC_Os11g10810, LOC_Os11g10940, LOC_Os11g10960, LOC_Os11g10970, LOC_Os11g10990, LOC_Os11g11020, LOC_Os11g11050, LOC_Os11g11090, LOC_Os11g11120, LOC_Os11g11140, LOC_Os11g11240, LOC_Os11g11270, LOC_Os11g11310, LOC_Os11g11340, LOC_Os11g11350, LOC_Os11g11390, LOC_Os11g11520, LOC_Os11g11540, LOC_Os11g11590, LOC_Os11g11600, LOC_Os11g11620, LOC_Os11g11660, LOC_Os11g11680, LOC_Os11g11720,
LOC_Os11g11750, LOC_Os11g11890, LOC_Os11g12040, LOC_Os11g12110, LOC_Os11g12120, LOC_Os11g12150, LOC_Os11g12190, LOC_Os11g12400, LOC_Os11g12430, LOC_Os11g12460, LOC_Os11g12520, LOC_Os11g12560, LOC_Os11g12590, LOC_Os11g12610, LOC_Os11g12650, LOC_Os11g12670, LOC_Os11g12800, LOC_Os11g12874, LOC_Os11g13400, LOC_Os11g13420, LOC_Os11g13500, LOC_Os11g13520, LOC_Os11g13620, LOC_Os11g13650, LOC_Os11g13680,
LOC_Os11g13694, LOC_Os11g13720, LOC_Os11g13730, LOC_Os11g13770, LOC_Os11g13800, LOC_Os11g13820, LOC_Os11g13830, LOC_Os11g13840, LOC_Os11g13880, LOC_Os11g13940, LOC_Os11g13980, LOC_Os11g14000, LOC_Os11g14020, LOC_Os11g14030, LOC_Os11g14060, LOC_Os11g14090, LOC_Os11g14160, LOC_Os11g14170, LOC_Os11g14220, LOC_Os11g14230, LOC_Os11g14240, LOC_Os11g14250, LOC_Os11g14280, LOC_Os11g14290, LOC_Os11g14300,
LOC_Os11g14320, LOC_Os11g14370, LOC_Os11g14390, LOC_Os11g14400, LOC_Os11g14410, LOC_Os11g14420, LOC_Os11g14500, LOC_Os11g14590, LOC_Os11g14600, LOC_Os11g14610, LOC_Os11g14740, LOC_Os11g14770, LOC_Os11g14810, LOC_Os11g14860, LOC_Os11g14930, LOC_Os11g14980, LOC_Os11g14990, LOC_Os11g15000, LOC_Os11g15020, LOC_Os11g15200, LOC_Os11g15250, LOC_Os11g15320, LOC_Os11g15360, LOC_Os11g15550, LOC_Os11g15570,
LOC_Os11g15580, LOC_Os11g15590, LOC_Os11g15610, LOC_Os11g15720, LOC_Os11g15755, LOC_Os11g16350, LOC_Os11g16360, LOC_Os11g16380, LOC_Os11g16400, LOC_Os11g16420, LOC_Os11g16430, LOC_Os11g16440, LOC_Os11g16450, LOC_Os11g16470, LOC_Os11g16480, LOC_Os11g16540, LOC_Os11g16590, LOC_Os11g16610, LOC_Os11g16650, LOC_Os11g16670, LOC_Os11g16740, LOC_Os11g16760, LOC_Os11g16800, LOC_Os11g16990, LOC_Os11g17040,
LOC_Os11g17060, LOC_Os11g17180, LOC_Os11g17220, LOC_Os11g17290, LOC_Os11g17480, LOC_Os11g17490, LOC_Os11g17504, LOC_Os11g17520, LOC_Os11g17530, LOC_Os11g17560, LOC_Os11g17870, LOC_Os11g18020, LOC_Os11g18160, LOC_Os11g18240, LOC_Os11g18250, LOC_Os11g18280, LOC_Os11g18300, LOC_Os11g18430, LOC_Os11g18520, LOC_Os11g18630, LOC_Os11g18710, LOC_Os11g18730, LOC_Os11g18750, LOC_Os11g18760, LOC_Os11g18770,
LOC_Os11g18780, LOC_Os11g18830, LOC_Os11g18880, LOC_Os11g18930, LOC_Os11g18980, LOC_Os11g19140, LOC_Os11g19180, LOC_Os11g19210, LOC_Os11g19240, LOC_Os11g19250, LOC_Os11g19320, LOC_Os11g19470, LOC_Os11g19480, LOC_Os11g19590, LOC_Os11g19680, LOC_Os11g19690, LOC_Os11g19710, LOC_Os11g19810, LOC_Os11g19850, LOC_Os11g19864, LOC_Os11g19900, LOC_Os11g19930, LOC_Os11g20010, LOC_Os11g20170, LOC_Os11g20179,
LOC_Os11g20260, LOC_Os11g20310, LOC_Os11g20440, LOC_Os11g20500, LOC_Os11g20554, LOC_Os11g20580, LOC_Os11g20689, LOC_Os11g20750, LOC_Os11g20760, LOC_Os11g21800, LOC_Os11g21870, LOC_Os11g21990, LOC_Os11g22040, LOC_Os11g22050, LOC_Os11g22090, LOC_Os11g22110, LOC_Os11g22120, LOC_Os11g22130, LOC_Os11g22200, LOC_Os11g22230, LOC_Os11g22280, LOC_Os11g22290, LOC_Os11g22360, LOC_Os11g22390, LOC_Os11g22430,
LOC_Os11g22460, LOC_Os11g22490, LOC_Os11g22540, LOC_Os11g22660, LOC_Os11g22740, LOC_Os11g22760, LOC_Os11g22800, LOC_Os11g23040, LOC_Os11g23060, LOC_Os11g23080, LOC_Os11g23810, LOC_Os11g23850, LOC_Os11g23860, LOC_Os11g24050, LOC_Os11g24090, LOC_Os11g24210, LOC_Os11g24420, LOC_Os11g24470, LOC_Os11g24500, LOC_Os11g24530, LOC_Os11g24570, LOC_Os11g24600, LOC_Os11g24610, LOC_Os11g24870, LOC_Os11g24990,
LOC_Os11g25020, LOC_Os11g25030, LOC_Os11g25130, LOC_Os11g25140, LOC_Os11g25270, LOC_Os11g25330, LOC_Os11g25340, LOC_Os11g25380, LOC_Os11g25420, LOC_Os11g25440, LOC_Os11g25454, LOC_Os11g25470, LOC_Os11g25530, LOC_Os11g25540, LOC_Os11g25650, LOC_Os11g25980, LOC_Os11g25990, LOC_Os11g26060, LOC_Os11g26080, LOC_Os11g26100, LOC_Os11g26130, LOC_Os11g26240, LOC_Os11g26290, LOC_Os11g26330, LOC_Os11g26350,
LOC_Os11g26420, LOC_Os11g26530, LOC_Os11g26594, LOC_Os11g26690, LOC_Os11g26830, LOC_Os11g26850, LOC_Os11g26860, LOC_Os11g26900, LOC_Os11g26940, LOC_Os11g26990, LOC_Os11g27120, LOC_Os11g27140, LOC_Os11g27300, LOC_Os11g27370, LOC_Os11g27380, LOC_Os11g27390, LOC_Os11g27530, LOC_Os11g27560, LOC_Os11g27600, LOC_Os11g27670, LOC_Os11g27799, LOC_Os11g27980, LOC_Os11g28210, LOC_Os11g28390, LOC_Os11g28400,
LOC_Os11g28430, LOC_Os11g28460, LOC_Os11g28480, LOC_Os11g28740, LOC_Os11g28830, LOC_Os11g28860, LOC_Os11g28910, LOC_Os11g28920, LOC_Os11g28980, LOC_Os11g28990, LOC_Os11g29170, LOC_Os11g29190, LOC_Os11g29230, LOC_Os11g29240, LOC_Os11g29260, LOC_Os11g29274, LOC_Os11g29300, LOC_Os11g29330, LOC_Os11g29350, LOC_Os11g29360, LOC_Os11g29370, LOC_Os11g29390, LOC_Os11g29400, LOC_Os11g29420, LOC_Os11g29480,
LOC_Os11g29490, LOC_Os11g29580, LOC_Os11g29620, LOC_Os11g29670, LOC_Os11g29700, LOC_Os11g29710, LOC_Os11g29740, LOC_Os11g29750, LOC_Os11g29760, LOC_Os11g29800, LOC_Os11g29810, LOC_Os11g29850, LOC_Os11g29900, LOC_Os11g30030, LOC_Os11g30040, LOC_Os11g30080, LOC_Os11g30140, LOC_Os11g30180, LOC_Os11g30210, LOC_Os11g30290, LOC_Os11g30300, LOC_Os11g30450, LOC_Os11g30552, LOC_Os11g30590, LOC_Os11g30640,
LOC_Os11g30690, LOC_Os11g30720, LOC_Os11g30770, LOC_Os11g30930, LOC_Os11g30950, LOC_Os11g31020, LOC_Os11g31100, LOC_Os11g31110, LOC_Os11g31120, LOC_Os11g31140, LOC_Os11g31200, LOC_Os11g31220, LOC_Os11g31230, LOC_Os11g31420, LOC_Os11g31430, LOC_Os11g31440, LOC_Os11g31470, LOC_Os11g31480, LOC_Os11g31500, LOC_Os11g31510, LOC_Os11g31590, LOC_Os11g31610, LOC_Os11g31630, LOC_Os11g31650, LOC_Os11g31690,
LOC_Os11g31760, LOC_Os11g31780, LOC_Os11g31800, LOC_Os11g31820, LOC_Os11g31830, LOC_Os11g31880, LOC_Os11g32040, LOC_Os11g32050, LOC_Os11g32150, LOC_Os11g32210, LOC_Os11g32250, LOC_Os11g32280, LOC_Os11g32290, LOC_Os11g32300, LOC_Os11g32320, LOC_Os11g32350, LOC_Os11g32360, LOC_Os11g32369, LOC_Os11g32380, LOC_Os11g32390, LOC_Os11g32440, LOC_Os11g32460, LOC_Os11g32520, LOC_Os11g32560, LOC_Os11g32610
